Organism: Chthoniobacter flavus Ellin428. Proteins placed by automatic annotation (unreviewed entries).

Other members. Genes: CfE428DRAFT_3283 (B4D2Z5)

Pathway: 1-deoxy-D-xylulose 5-phosphate biosynthesis (metabolic intermediate biosynthesis) in Chthoniobacter flavus Ellin428.
